Organism: Candidatus Odinarchaeum yellowstonii, genome GCA_001940665.2 (Asgardarchaeota); 2 of 11 orthologous groups of one pathway present.

- Rfe, UDP-N-acetylmuramyl pentapeptide phosphotransferase/UDP-N-acetylglucosamine-1-phosphate transferase (COG0472; EC 2.7.8.13): OdinLCB4_002265 (WEU40767.1, 328 aa)
  UDP-N-acetyl-alpha-D-muramoyl-L-alanyl-gamma-D-glutamyl-L-lysyl-D-alanyl-D-alanine + di-trans,octa-cis-undecaprenyl phosphate = Mur2Ac(oyl-L-Ala-gamma-D-Glu-L-Lys-D-Ala-D-Ala)-di-trans,octa-cis-undecaprenyl diphosphate + UMP
- DdlA, D-alanine-D-alanine ligase (COG1181; EC 6.3.2.4): OdinLCB4_000060 (WEU40364.1, 644 aa)
  2 D-alanine + ATP = D-alanyl-D-alanine + ADP + phosphate + H(+)
Not found in this genome: MurA (COG0766), MurB (COG0812), MurC (COG0773), MurD (COG0771), MurE (COG0769), MurF (COG0770), MurG (COG0707), MurI (COG0796), Alr (COG0787)

Pathway or system: Mureine biosynthesis.
